Degradation of flavonoids - Robbsia andropogonis
KEGG pathway rand00946
Organism: Robbsia andropogonis (Prokaryotes > Bacteria > Betaproteobacteria > Robbsia)
Derived from the reference map by orthology, which does not show that the pathway is active here.
Only part of this genome's gene assignments is listed here.
Class: Metabolism > Biosynthesis of other secondary metabolites

Flavonoids are polyphenolic compounds with the C6-C3-C6 skeleton structure. Natural flavonoids, including their O-glycoside and C-glycoside forms, are synthesized as plant secondary metabolites and thus ubiquitously found in foods of plant origin. Because of the potential health benefits of dietary flavonoids, there has been much interest in characterizing the involvement of gut microbiome and identifying key metabolites and their interactions. For example, equol metabolized from soy products is known to have estrogenic activity.

## Reactions
* Naringenin <=> 5,7,8-Trihydroxy-2-(4-hydroxyphenyl)-2,3-dihydro-4H-chromen-4-one (R13074). Catalysed by naringenin degradation protein FdeD: ACQUFY_03860; naringenin degradation protein FdeE: ACQUFY_03865.
